Organism: Oryza sativa Kitaake
Source: MapMan bin assignment (PLAZA 5.0)

Homogalacturonan (53):
OsKitaake01g254100 OsKitaake11g061425 OsKitaake08g172800 OsKitaake03g153200 OsKitaake07g223700 OsKitaake11g061100 OsKitaake10g091500 OsKitaake04g281300 OsKitaake01g107300 OsKitaake05g212100 OsKitaake01g094700 OsKitaake05g231200 OsKitaake09g110500 OsKitaake12g016600 OsKitaake01g146500 OsKitaake05g068600 OsKitaake04g154400 OsKitaake03g165500 OsKitaake09g175000 OsKitaake02g128100 OsKitaake03g146800 OsKitaake01g421700 OsKitaake09g207700 OsKitaake11g048600 OsKitaake07g276000
OsKitaake08g070500 OsKitaake01g030300 OsKitaake11g061500 OsKitaake07g272000 OsKitaake03g207600 OsKitaake01g137400 OsKitaake11g013300 OsKitaake11g221800 OsKitaake01g321000 OsKitaake09g175200 OsKitaake07g282400 OsKitaake11g234300 OsKitaake06g065500 OsKitaake11g234200 OsKitaake09g185400 OsKitaake01g146600 OsKitaake04g218600 OsKitaake11g172400 OsKitaake04g230000 OsKitaake04g138100 OsKitaake07g256000 OsKitaake05g132400 OsKitaake01g353200 OsKitaake12g178600 OsKitaake02g358400
OsKitaake08g067900 OsKitaake06g279900 OsKitaake08g172700

Rhamnogalacturonan I (48):
OsKitaake01g048400, OsKitaake01g135600, OsKitaake01g139700, OsKitaake01g195800, OsKitaake01g219200, OsKitaake02g092100, OsKitaake02g307400, OsKitaake02g317400, OsKitaake02g336400, OsKitaake03g051400, OsKitaake03g054600, OsKitaake03g115400, OsKitaake03g117000, OsKitaake03g158700, OsKitaake03g164300, OsKitaake04g059800, OsKitaake04g205400, OsKitaake04g280700, OsKitaake05g169200, OsKitaake05g237300, OsKitaake05g242700, OsKitaake06g117100, OsKitaake06g139400, OsKitaake06g192800, OsKitaake06g219700,
OsKitaake07g193800, OsKitaake07g279100, OsKitaake08g240800, OsKitaake09g137100, OsKitaake09g180600, OsKitaake10g057700, OsKitaake10g062800, OsKitaake11g018100, OsKitaake11g018201, OsKitaake11g018700, OsKitaake11g031500, OsKitaake11g105900, OsKitaake11g106000, OsKitaake11g107900, OsKitaake11g108000, OsKitaake11g228900, OsKitaake11g239400, OsKitaake12g021400, OsKitaake12g021500, OsKitaake12g021900, OsKitaake12g022000, OsKitaake12g035500, OsKitaake12g111400

Rhamnogalacturonan II (4):
OsKitaake12g070600, OsKitaake05g146400, OsKitaake05g261700, OsKitaake02g046600

Xylogalacturonan (3):
OsKitaake02g245200, OsKitaake04g004500, OsKitaake07g057800

Modification and degradation (29):
OsKitaake01g149200, OsKitaake01g204100, OsKitaake01g255100, OsKitaake01g430900, OsKitaake01g431000, OsKitaake01g431100, OsKitaake01g491900, OsKitaake02g088200, OsKitaake02g300700, OsKitaake03g383800, OsKitaake04g015200, OsKitaake04g250600, OsKitaake04g258700, OsKitaake05g009700, OsKitaake05g099800, OsKitaake05g275300, OsKitaake06g031000, OsKitaake06g031600, OsKitaake06g197000, OsKitaake07g069100, OsKitaake07g069300, OsKitaake07g069700, OsKitaake07g242100, OsKitaake08g102100, OsKitaake08g137600,
OsKitaake09g057200, OsKitaake10g092600, OsKitaake10g119600, OsKitaake10g184000

MapMan bin: Cell wall organisation > pectin
Identifier: 21.3
Parent bin: Cell wall organisation
Child terms with annotated genes: Cell wall organisation > pectin > homogalacturonan (53); Cell wall organisation > pectin > rhamnogalacturonan I (48); Cell wall organisation > pectin > rhamnogalacturonan II (4); Cell wall organisation > pectin > xylogalacturonan (3); Cell wall organisation > pectin > modification and degradation (29)
